L-lysine biosynthesis via DAP pathway in Metallibacterium scheffleri

Class: Amino-acid biosynthesis. Proteins placed by automatic annotation (unreviewed entries).

Sub-pathway: (S)-tetrahydrodipicolinate from L-aspartate
Step 1 of 4: aspartate kinase (EC 2.7.2.4); homoserine dehydrogenase (EC 1.1.1.3). Genes: B1806_08280 (A0A4S3KNS4)
  L-aspartate + ATP = 4-phospho-L-aspartate + ADP [RHEA:23776]
  L-homoserine + NAD(+) = L-aspartate 4-semialdehyde + NADH + H(+) [RHEA:15757]
  L-homoserine + NADP(+) = L-aspartate 4-semialdehyde + NADPH + H(+) [RHEA:15761]
Step 2 of 4: aspartate-semialdehyde dehydrogenase (EC 1.2.1.11). Genes: asd (B1806_04795, A0A4S3KQB3)
  L-aspartate 4-semialdehyde + phosphate + NADP(+) = 4-phospho-L-aspartate + NADPH + H(+) [RHEA:24284]
Step 3 of 4: 4-hydroxy-tetrahydrodipicolinate synthase (EC 4.3.3.7). Genes: dapA (B1806_05570, A0A4S3KQ41)
  L-aspartate 4-semialdehyde + pyruvate = (2S,4S)-4-hydroxy-2,3,4,5-tetrahydrodipicolinate + H2O + H(+) [RHEA:34171]
Step 4 of 4: 4-hydroxy-tetrahydrodipicolinate reductase (EC 1.17.1.8). Genes: dapB (B1806_11485, A0A4S3KKI3)
  (S)-2,3,4,5-tetrahydrodipicolinate + NAD(+) + H2O = (2S,4S)-4-hydroxy-2,3,4,5-tetrahydrodipicolinate + NADH + H(+) [RHEA:35323]
  (S)-2,3,4,5-tetrahydrodipicolinate + NADP(+) + H2O = (2S,4S)-4-hydroxy-2,3,4,5-tetrahydrodipicolinate + NADPH + H(+) [RHEA:35331]

Sub-pathway: LL-2,6-diaminopimelate from (S)-tetrahydrodipicolinate (succinylase route)
Step 1 of 3: 2,3,4,5-tetrahydropyridine-2,6-dicarboxylate N-succinyltransferase (EC 2.3.1.117). Genes: dapD (B1806_11560, A0A4S3KKA9)
  (S)-2,3,4,5-tetrahydrodipicolinate + succinyl-CoA + H2O = (S)-2-succinylamino-6-oxoheptanedioate + CoA [RHEA:17325]
Step 3 of 3: succinyl-diaminopimelate desuccinylase (EC 3.5.1.18). Genes: dapE (B1806_14705, A0A4S3KG30)
  N-succinyl-(2S,6S)-2,6-diaminopimelate + H2O = (2S,6S)-2,6-diaminopimelate + succinate [RHEA:22608]

Sub-pathway: DL-2,6-diaminopimelate from LL-2,6-diaminopimelate
Step 1 of 1: diaminopimelate epimerase (EC 5.1.1.7). Genes: dapF (B1806_11130, A0A4S3KKQ8)
  (2S,6S)-2,6-diaminopimelate = meso-2,6-diaminopimelate [RHEA:15393]

Not placed at a step:
Other members. Genes: B1806_10675 (A0A4S3KLG8)
